Organism: Oceanidesulfovibrio marinus CS1, genome GCF_013085545.1 (Thermodesulfobacteriota); 6 of 8 orthologous groups of one pathway present.

- UbiE, Ubiquinone/menaquinone biosynthesis C-methylase UbiE/MenG (COG2226): E8L03_RS01260 (WP_144234848.1, 220 aa), E8L03_RS02235 (WP_171266446.1, 252 aa), E8L03_RS05110 (WP_171266741.1, 307 aa), E8L03_RS06055 (WP_171266837.1, 213 aa), E8L03_RS10345 (WP_235896675.1, 250 aa), E8L03_RS10795 (WP_144305281.1, 229 aa), E8L03_RS11825 (WP_144305448.1, 220 aa), E8L03_RS11955 (WP_171267483.1, 245 aa), E8L03_RS12405 (WP_171267514.1, 200 aa), E8L03_RS13140 (WP_171267600.1, 258 aa), E8L03_RS13170 (WP_171267605.1, 302 aa), E8L03_RS13425 (WP_144234353.1, 222 aa), E8L03_RS14135 (WP_144234230.1, 305 aa), E8L03_RS14455 (WP_171267713.1, 254 aa), E8L03_RS16695 (WP_171267974.1, 203 aa), E8L03_RS17710 (WP_171268061.1, 189 aa), E8L03_RS20750 (WP_171268392.1, 239 aa)
- BioF, 7-keto-8-aminopelargonate synthetase (COG0156; EC 2.3.1.47): E8L03_RS05560 (WP_144305841.1, 423 aa)
  6-carboxyhexanoyl-[ACP] + L-alanine + H(+) = (8S)-8-amino-7-oxononanoate + holo-[ACP] + CO2
- BioA, Adenosylmethionine-8-amino-7-oxononanoate aminotransferase (COG0161; EC 2.6.1.62): E8L03_RS02210 (WP_171266444.1, 666 aa), E8L03_RS05145 (WP_144234798.1, 445 aa), E8L03_RS14085 (WP_171267686.1, 460 aa)
  (8S)-8-amino-7-oxononanoate + S-adenosyl-L-methionine = S-adenosyl-4-methylsulfanyl-2-oxobutanoate + (7R,8S)-7,8-diammoniononanoate
- BioD, Dethiobiotin synthetase (COG0132; EC 6.3.3.3): E8L03_RS02210 (WP_171266444.1, 666 aa)
  (7R,8S)-7,8-diammoniononanoate + CO2 + ATP = (4R,5S)-dethiobiotin + ADP + phosphate + 3 H(+)
- BioB, Biotin synthase (COG0502; EC 2.8.1.6): E8L03_RS11330 (WP_244963515.1, 329 aa), E8L03_RS18975 (WP_171268203.1, 345 aa)
  (4R,5S)-dethiobiotin + (sulfur carrier)-SH + 2 reduced [2Fe-2S]-[ferredoxin] + 2 S-adenosyl-L-methionine = (sulfur carrier)-H + biotin + 2 5'-deoxyadenosine + 2 L-methionine + 2 oxidized [2Fe-2S]-[ferredoxin]
- BirA2, Biotin-protein ligase (COG0340; EC 6.3.4.15): E8L03_RS04550 (WP_171266688.1, 329 aa)
  biotin + L-lysyl-[protein] + ATP = N(6)-biotinyl-L-lysyl-[protein] + AMP + diphosphate + H(+)
Not found in this genome: CypX (COG2124), BioW (COG1424)

Pathway or system: Biotin biosynthesis.
